Linoleic acid metabolism - Morus notabilis
KEGG pathway mnt00591
Organism: Morus notabilis (Eukaryotes > Plants > Eudicots > Mulberry family)
The steps and any description are KEGG's general ones. This genome's genes are matched to them by orthology.
Only part of this genome's gene assignments is listed here.
Class: Metabolism > Lipid metabolism

## Reactions
- Phosphatidylcholine => Linoleate. Phosphatidylcholine + H2O <=> 1-Acyl-sn-glycero-3-phosphocholine + Linoleate (R07064, EC 3.1.1.4). Catalysed by secretory phospholipase A2: 21389021; TAG lipase / steryl ester hydrolase / phospholipase A2 / LPA acyltransferase: 21398622.
- Linoleate => (9Z,11E)-(13S)-13-Hydroperoxyoctadeca-9,11-dienoic acid. Linoleate + Oxygen <=> (9Z,11E)-(13S)-13-Hydroperoxyoctadeca-9,11-dienoic acid (R03626, EC 1.13.11.12). Catalysed by lipoxygenase: 21383974, 21390169, 21391370, 21391372, 21392890, 21401352.
- Linoleate => 9(S)-HPODE. Linoleate + Oxygen <=> 9(S)-HPODE (R07057, EC 1.13.11.58). Catalysed by linoleate 9S-lipoxygenase: 21384383, 21384679, 21395587, 21410719, 21412472.
